Pathway: Carbon fixation in photosynthetic organisms - Alkalicoccus halolimnae
KEGG pathway ahal00710
Organism: Alkalicoccus halolimnae (Prokaryotes > Bacteria > Bacilli > Alkalicoccus)
The steps and any description are KEGG's general ones. This genome's genes are matched to them by orthology.
Class: Metabolism > Energy metabolism

## CAM (Crassulacean acid metabolism), dark (module M00168, complete in this genome)
(1) Phosphoenolpyruvate + CO2 => Oxaloacetate. Orthophosphate + Oxaloacetate <=> H2O + Phosphoenolpyruvate + CO2 (R00345, EC 4.1.1.31). Catalysed by phosphoenolpyruvate carboxylase: ppc (FTX54_014400).
(2) Oxaloacetate => (S)-Malate. (S)-Malate + NAD+ <=> Oxaloacetate + NADH + H+ (R00342, EC 1.1.1.37). Catalysed by malate dehydrogenase: mdh (FTX54_012745).

## Reductive pentose phosphate cycle (Calvin cycle) (module M00165, partly present)
(1) CO2 + D-Ribulose 1,5-bisphosphate => 3-Phospho-D-glycerate. Reaction R00024. No gene is listed for this step.
(2) 3-Phospho-D-glycerate => 3-Phospho-D-glyceroyl phosphate. ATP + 3-Phospho-D-glycerate <=> ADP + 3-Phospho-D-glyceroyl phosphate (R01512, EC 2.7.2.3). Catalysed by phosphoglycerate kinase: FTX54_013910.
(3) 3-Phospho-D-glyceroyl phosphate => D-Glyceraldehyde 3-phosphate. D-Glyceraldehyde 3-phosphate + Orthophosphate + NAD+ <=> 3-Phospho-D-glyceroyl phosphate + NADH + H+ (R01061, EC 1.2.1.12, 1.2.1.59). Catalysed by glyceraldehyde 3-phosphate dehydrogenase (phosphorylating): gap (FTX54_013915); glyceraldehyde-3-phosphate dehydrogenase (NAD(P)+) (phosphorylating): FTX54_012710. Alternatively: D-Glyceraldehyde 3-phosphate + Orthophosphate + NADP+ <=> 3-Phospho-D-glyceroyl phosphate + NADPH + H+ (R01063, EC 1.2.1.59). Catalysed by glyceraldehyde-3-phosphate dehydrogenase (NAD(P)+) (phosphorylating): FTX54_012710.
(4) D-Glyceraldehyde 3-phosphate <=> Glycerone phosphate (R01015, EC 5.3.1.1). Catalysed by triosephosphate isomerase (TIM): tpiA (FTX54_013905).
(5) D-Glyceraldehyde 3-phosphate + Glycerone phosphate => D-Fructose 1,6-bisphosphate. D-Fructose 1,6-bisphosphate <=> Glycerone phosphate + D-Glyceraldehyde 3-phosphate (R01068, EC 4.1.2.13). Catalysed by fructose-bisphosphate aldolase, class I: FTX54_016530; fructose-bisphosphate aldolase, class II: fba (FTX54_015660).
(6) D-Fructose 1,6-bisphosphate => D-Fructose 6-phosphate. D-Fructose 1,6-bisphosphate + H2O <=> D-Fructose 6-phosphate + Orthophosphate (R00762, EC 3.1.3.11). Catalysed by fructose-1,6-bisphosphatase II: glpX (FTX54_013690); fructose-1,6-bisphosphatase III: FTX54_011075.
(7) D-Fructose 6-phosphate + D-Glyceraldehyde 3-phosphate <=> D-Erythrose 4-phosphate + D-Xylulose 5-phosphate (R01067, EC 2.2.1.1). Catalysed by transketolase: tkt (FTX54_002275), tkt (FTX54_009030).
(8) D-Erythrose 4-phosphate + Glycerone phosphate => Sedoheptulose 1,7-bisphosphate. Sedoheptulose 1,7-bisphosphate <=> Glycerone phosphate + D-Erythrose 4-phosphate (R01829, EC 4.1.2.13). Catalysed by fructose-bisphosphate aldolase, class I: FTX54_016530; fructose-bisphosphate aldolase, class II: fba.
(9) From the product of step 7: D-Erythrose 4-phosphate + D-Fructose 6-phosphate => Sedoheptulose 7-phosphate + D-Glyceraldehyde 3-phosphate. Sedoheptulose 7-phosphate + D-Glyceraldehyde 3-phosphate <=> D-Erythrose 4-phosphate + D-Fructose 6-phosphate (R08575, EC 2.2.1.2). Catalysed by transaldolase: fsa (FTX54_015655).
(10) From the product of step 8: Sedoheptulose 1,7-bisphosphate => Sedoheptulose 7-phosphate. Reaction R01845. No gene is listed for this step.
(11) Sedoheptulose 7-phosphate + D-Glyceraldehyde 3-phosphate <=> D-Ribose 5-phosphate + D-Xylulose 5-phosphate (R01641, EC 2.2.1.1). Catalysed by transketolase: tkt.
(12) D-Ribose 5-phosphate <=> D-Ribulose 5-phosphate (R01056, EC 5.3.1.6). Catalysed by ribose 5-phosphate isomerase B: rpiB (FTX54_015595).
(13) From the product of step 11: D-Xylulose 5-phosphate => D-Ribulose 5-phosphate. D-Ribulose 5-phosphate <=> D-Xylulose 5-phosphate (R01529, EC 5.1.3.1). Catalysed by ribulose-phosphate 3-epimerase: FTX54_002300, rpe (FTX54_009515).
(14) D-Ribulose 5-phosphate => D-Ribulose 1,5-bisphosphate. Reaction R01523. No gene is listed for this step.

## Further reactions
  Pyruvate => Phosphoenolpyruvate. ATP + Pyruvate + Orthophosphate <=> AMP + Phosphoenolpyruvate + Diphosphate (R00206, EC 2.7.9.1). Catalysed by pyruvate, orthophosphate dikinase: ppdK (FTX54_004640).
  Oxaloacetate => Phosphoenolpyruvate. ATP + Oxaloacetate <=> ADP + Phosphoenolpyruvate + CO2 (R00341, EC 4.1.1.49). Catalysed by phosphoenolpyruvate carboxykinase (ATP): pckA (FTX54_013265).

## Modules complete in this genome
  CAM (Crassulacean acid metabolism), dark (M00168)
